1-deoxy-D-xylulose 5-phosphate biosynthesis in Paralysiella testudinis

Class: Metabolic intermediate biosynthesis. Proteins placed by automatic annotation (unreviewed entries).

Sub-pathway: 1-deoxy-D-xylulose 5-phosphate from D-glyceraldehyde 3-phosphate and pyruvate
Step 1 of 1: 1-deoxy-D-xylulose-5-phosphate synthase (EC 2.2.1.7). Genes: dxs (JQU52_00685, A0A892ZHT4)
  D-glyceraldehyde 3-phosphate + pyruvate + H(+) = 1-deoxy-D-xylulose 5-phosphate + CO2 [RHEA:12605]
